Phospholipid metabolism in Zosterops hypoxanthus

Class: Lipid metabolism. Proteins placed by automatic annotation (unreviewed entries).

Other members. Genes: Plpp1 (ZOSHYP_R10064, A0A7L2K823), Plpp4 (ZOSHYP_R13873, A0A7L2KIN4), Plpp5 (ZOSHYP_R00995, A0A7L2KME6), Lpcat1 (ZOSHYP_R06901, A0A7L2KVF7)
